DUMP biosynthesis in Albidovulum aquaemixtae

Class: Pyrimidine metabolism. Proteins placed by automatic annotation (unreviewed entries).

Sub-pathway: dUMP from dCTP (dUTP route)
Step 2 of 2: dUTP diphosphatase (EC 3.6.1.23). Genes: dut (DEA8626_00424, A0A2R8B2Z5)
  dUTP + H2O = dUMP + diphosphate + H(+) [RHEA:10248]
